A KEGG organism pathway
Organism: Gimesia panareensis (Prokaryotes > Bacteria > Planctomycetota > Gimesia)
Projected from a reference pathway through KEGG orthologs, so not all of it need apply to this organism.

Genes
- epsE_1 (Pan110_00790): Type II secretion system protein E [K02454; EC 7.4.2.8]
- epsE_2 (Pan110_02750): Type II secretion system protein E [K02454; EC 7.4.2.8]
- xpsE_2 (Pan110_51780): Type II secretion system protein E [K02454; EC 7.4.2.8]
- gspE (Pan110_58850): Putative type II secretion system protein E [K02454; EC 7.4.2.8]
- epsF_1 (Pan110_00800): general secretion pathway protein F [K02455]
- epsF_2 (Pan110_00810): general secretion pathway protein F [K02455]
- epsF_6 (Pan110_51770): general secretion pathway protein F [K02455]
- epsF_9 (Pan110_59140): general secretion pathway protein F [K02455]
- epsF_10 (Pan110_59150): general secretion pathway protein F [K02455]
- pulG_1 (Pan110_51760): general secretion pathway protein G [K02456]
- Pan110_20100: preprotein translocase subunit SecA [K03070; EC 7.4.2.8]
- Pan110_39830: preprotein translocase subunit SecA [K03070; EC 7.4.2.8]
- Pan110_42100: preprotein translocase subunit SecA [K03070; EC 7.4.2.8]
- Pan110_60260: preprotein translocase subunit SecA [K03070; EC 7.4.2.8]
- secY (Pan110_56860): preprotein translocase subunit SecY [K03076]
- ffh (Pan110_30580): Signal recognition particle protein [K03106; EC 3.6.5.4]
- ftsY (Pan110_33010): fused signal recognition particle receptor [K03110]
- tatC2 (Pan110_04710): sec-independent protein translocase protein TatC [K03118]
- yidC (Pan110_26620): YidC/Oxa1 family membrane protein insertase [K03217]
- Pan110_39820: Outer membrane efflux protein [K12340]

This pathway is Bacterial secretion system - Gimesia panareensis.
KEGG pathway gpn03070
Class: Environmental Information Processing > Membrane transport

Gram-negative bacteria secrete a wide range of proteins whose functions include biogenesis of organelles, such as pilli and flagella, nutrient acquisition, virulence, and efflux of drugs and other toxins. Six distinct secretion systems have been shown to mediate protein export through the inner and outer membranes of Gram-negative bacteria. These pathways are highly conserved throughout the Gram-negative bacterial species. In Gram-positive bacteria, secreted proteins are commonly translocated across the single membrane by the Sec pathway or the two-arginine (Tat) pathway.
